Riboflavin biosynthesis in Brachyspira suanatina

Class: Cofactor biosynthesis. Proteins placed by automatic annotation (unreviewed entries).

Sub-pathway: 2-hydroxy-3-oxobutyl phosphate from D-ribulose 5-phosphate
Step 1 of 1: 3,4-dihydroxy-2-butanone-4-phosphate synthase (EC 4.1.99.12); GTP cyclohydrolase II (EC 3.5.4.25). Genes: ribBA (BRSU_0093, A0A0G4K366)
  D-ribulose 5-phosphate = (2S)-2-hydroxy-3-oxobutyl phosphate + formate + H(+) [RHEA:18457]
  GTP + 4 H2O = 2,5-diamino-6-hydroxy-4-(5-phosphoribosylamino)-pyrimidine + formate + 2 phosphate + 3 H(+) [RHEA:23704]

Sub-pathway: 5-amino-6-(D-ribitylamino)uracil from GTP
Step 2 of 4: diaminohydroxyphosphoribosylaminopyrimidine deaminase (EC 3.5.4.26); 5-amino-6-(5-phosphoribosylamino)uracil reductase (EC 1.1.1.193). Genes: ribD (BRSU_0091, A0A0G4K3E9)
  2,5-diamino-6-hydroxy-4-(5-phosphoribosylamino)-pyrimidine + H2O + H(+) = 5-amino-6-(5-phospho-D-ribosylamino)uracil + NH4(+) [RHEA:21868]
  5-amino-6-(5-phospho-D-ribitylamino)uracil + NADP(+) = 5-amino-6-(5-phospho-D-ribosylamino)uracil + NADPH + H(+) [RHEA:17845]

Sub-pathway: riboflavin from 2-hydroxy-3-oxobutyl phosphate and 5-amino-6-(D-ribitylamino)uracil
Step 1 of 2: 6,7-dimethyl-8-ribityllumazine synthase (EC 2.5.1.78). Genes: ribH (BRSU_0095, A0A0G4K384)
  (2S)-2-hydroxy-3-oxobutyl phosphate + 5-amino-6-(D-ribitylamino)uracil = 6,7-dimethyl-8-(1-D-ribityl)lumazine + phosphate + 2 H2O + H(+) [RHEA:26152]
